Siroheme biosynthesis in Thermolongibacillus altinsuensis

Class: Porphyrin-containing compound metabolism. Proteins placed by automatic annotation (unreviewed entries).

Sub-pathway: sirohydrochlorin from precorrin-2
Step 1 of 1: precorrin-2 dehydrogenase (EC 1.3.1.76). Genes: EDD69_12811 (A0A4R1Q6J3), EDD69_11467 (A0A4R1QFB4)
  precorrin-2 + NAD(+) = sirohydrochlorin + NADH + 2 H(+) [RHEA:15613]
